L-serine biosynthesis in Tessaracoccus flavescens

Class: Amino-acid biosynthesis. Proteins placed by automatic annotation (unreviewed entries).

Sub-pathway: L-serine from 3-phospho-D-glycerate
Step 1 of 3: phosphoglycerate dehydrogenase (EC 1.1.1.95); 2-oxoglutarate reductase (EC 1.1.1.399). Genes: BW733_15695 (A0A1Q2D2X1)
  (2R)-3-phosphoglycerate + NAD(+) = 3-phosphooxypyruvate + NADH + H(+) [RHEA:12641]
  (R)-2-hydroxyglutarate + NAD(+) = 2-oxoglutarate + NADH + H(+) [RHEA:49612]
Step 2 of 3: phosphoserine transaminase (EC 2.6.1.52). Genes: BW733_11350 (A0A1Q2CZ10)
  O-phospho-L-serine + 2-oxoglutarate = 3-phosphooxypyruvate + L-glutamate [RHEA:14329]
Step 3 of 3: phosphoserine phosphatase (EC 3.1.3.3). Genes: BW733_05425 (A0A1Q2D2K8)
  O-phospho-D-serine + H2O = D-serine + phosphate [RHEA:24873]
  O-phospho-L-serine + H2O = L-serine + phosphate [RHEA:21208]
